Myo-inositol biosynthesis in Colocasia esculenta

Class: Polyol metabolism. Proteins placed by automatic annotation (unreviewed entries).

Sub-pathway: myo-inositol from D-glucose 6-phosphate
Step 1 of 2: inositol-3-phosphate synthase (EC 5.5.1.4). Genes: Taro_020340 (A0A843V4X9), Taro_037357 (A0A843W3Z9)
  D-glucose 6-phosphate = 1D-myo-inositol 3-phosphate [RHEA:10716]
Step 2 of 2: inositol-phosphate phosphatase (EC 3.1.3.25). Genes: Taro_036091 (A0A843W0N5), Taro_032589 (A0A843W2C0)
  a myo-inositol phosphate + H2O = myo-inositol + phosphate [RHEA:24056]
